Urea cycle in Paenibacillus swuensis

Class: Nitrogen metabolism. Proteins placed by automatic annotation (unreviewed entries).

Sub-pathway: L-ornithine and urea from L-arginine
Step 1 of 1: arginase (EC 3.5.3.1). Genes: SY83_02435 (A0A172TED3)
  L-arginine + H2O = urea + L-ornithine [RHEA:20569]
